Organism: Vanilla planifolia
Source: MapMan bin assignment (PLAZA 5.0)

Genes assigned to this bin (3):
- HPP92_002892
- HPP92_002823
- HPP92_002881

MapMan bin: Protein biosynthesis > ribosome biogenesis > rRNA biosynthesis > RNA endonuclease (FCF1)
Identifier: 17.1.1.7
Parent bin: Protein biosynthesis > ribosome biogenesis > rRNA biosynthesis
